Organism: Paraburkholderia acidiphila. Proteins placed by automatic annotation (unreviewed entries).

Member: alpha,alpha-trehalose-phosphate synthase (UDP-forming) (EC 2.4.1.15). Genes: otsA (FAZ97_03955, A0A7Z2G2P6), otsA (FAZ97_07060, A0A7Z2G4K5), otsA (FAZ97_09620, A0A7Z2G4V7)
  D-glucose 6-phosphate + UDP-alpha-D-glucose = alpha,alpha-trehalose 6-phosphate + UDP + H(+) [RHEA:18889]
Member: trehalose-phosphatase (EC 3.1.3.12). Genes: otsB (FAZ97_09625, A0A7Z2G4T2)
  alpha,alpha-trehalose 6-phosphate + H2O = alpha,alpha-trehalose + phosphate [RHEA:23420]
Other members. Genes: treZ (FAZ97_22165, A0A7Z2GA12)

Pathway: trehalose biosynthesis (glycan biosynthesis) in Paraburkholderia acidiphila.
